A KEGG organism pathway
Organism: Paenibacillus borealis (Prokaryotes > Bacteria > Bacilli > Paenibacillus)
Projected from a reference pathway through KEGG orthologs, so not all of it need apply to this organism.

Genes:
PBOR_02125: glucan endo-1,6-beta-glucosidase [K01201; EC 3.2.1.45]
PBOR_02370: glucosylceramidase [K01201; EC 3.2.1.45]
PBOR_14430: glucosylceramidase [K01201; EC 3.2.1.45]
PBOR_25385: glycosyl hydrolase [K01201; EC 3.2.1.45]
PBOR_25665: glycosyl hydrolase [K01201; EC 3.2.1.45]
PBOR_06045: histidine ammonia-lyase [K01745; EC 4.3.1.3]
PBOR_08955: phenylalanine ammonia-lyase [K01745; EC 4.3.1.3]

This pathway is Cornified envelope formation - Paenibacillus borealis.
KEGG pathway pbd04382
Class: Organismal Systems > Development and regeneration
